7-cyano-7-deazaguanine biosynthesis in Nitrolancea hollandica Lb

Class: Purine metabolism. Proteins placed by automatic annotation (unreviewed entries).

Member: 7-cyano-7-deazaguanine synthase (EC 6.3.4.20). Genes: queC (NITHO_1260016, I4ECX1)
  7-carboxy-7-carbaguanine + NH4(+) + 2 ATP = 7-cyano-7-carbaguanine + 2 AMP + 2 diphosphate + 2 H(+) [RHEA:27982]
